Galactose metabolism in Rotaria sordida

Class: Carbohydrate metabolism. Proteins placed by automatic annotation (unreviewed entries).

Member: aldose 1-epimerase (EC 5.1.3.3). Genes: JXQ802_LOCUS34645 (A0A815KRK5), JXQ802_LOCUS39736 (A0A815SB71), JXQ802_LOCUS40644 (A0A815TD66)
  alpha-D-glucose = beta-D-glucose [RHEA:10264]
  alpha-D-galactose = beta-D-galactose [RHEA:28675]
Member: UDP-glucose--hexose-1-phosphate uridylyltransferase (EC 2.7.7.12). Genes: JXQ802_LOCUS25579 (A0A814YWA3)
  alpha-D-galactose 1-phosphate + UDP-alpha-D-glucose = alpha-D-glucose 1-phosphate + UDP-alpha-D-galactose [RHEA:13989]
Member: UDP-glucose 4-epimerase (EC 5.1.3.2); UDP-N-acetylglucosamine 4-epimerase (EC 5.1.3.7). Genes: JXQ802_LOCUS32358 (A0A815HKE7), JXQ802_LOCUS32214 (A0A815HLE5)
  UDP-alpha-D-glucose = UDP-alpha-D-galactose [RHEA:22168]
  UDP-N-acetyl-alpha-D-glucosamine = UDP-N-acetyl-alpha-D-galactosamine [RHEA:20517]
Member: aldose 1-epimerase (EC 5.1.3.3). Genes: JXQ802_LOCUS3188 (A0A813QCF3), JXQ802_LOCUS3249 (A0A813RER1), JXQ802_LOCUS40050 (A0A815SX88)
  alpha-D-galactose = beta-D-galactose [RHEA:28675]
